# Phenylalanine, tyrosine and tryptophan biosynthesis - Bacillaceae bacterium IKA-2
KEGG pathway bbam00400
Organism: Bacillaceae bacterium IKA-2 (Prokaryotes > Bacteria > Bacilli > unclassified Bacillaceae)
The steps and any description are KEGG's general ones. This genome's genes are matched to them by orthology.
Only part of this genome's gene assignments is listed here.
Class: Metabolism > Amino acid metabolism

[Shikimate pathway, phosphoenolpyruvate + erythrose-4P => chorismate (module M00022, complete in this genome)]
1. Phosphoenolpyruvate + D-Erythrose 4-phosphate => 2-Dehydro-3-deoxy-D-arabino-heptonate 7-phosphate. Reaction R01826.
2. 2-Dehydro-3-deoxy-D-arabino-heptonate 7-phosphate => 3-Dehydroquinate. 2-Dehydro-3-deoxy-D-arabino-heptonate 7-phosphate <=> 3-Dehydroquinate + Orthophosphate (R03083, EC 4.2.3.4). Catalysed by 3-dehydroquinate synthase: aroB (RJD24_06275).
3. 3-Dehydroquinate <=> 3-Dehydroshikimate. 3-Dehydroquinate <=> 3-Dehydroshikimate + H2O (R03084, EC 4.2.1.10). Catalysed by 3-dehydroquinate dehydratase I: aroD (RJD24_04760).
4. 3-Dehydroshikimate <=> Shikimate. Shikimate + NADP+ <=> 3-Dehydroshikimate + NADPH + H+ (R02413, EC 1.1.1.25). Catalysed by shikimate dehydrogenase: aroE (RJD24_04275).
5. Shikimate => Shikimate 3-phosphate. Reaction R02412.
6. Shikimate 3-phosphate <=> 5-O-(1-Carboxyvinyl)-3-phosphoshikimate. Phosphoenolpyruvate + Shikimate 3-phosphate <=> Orthophosphate + 5-O-(1-Carboxyvinyl)-3-phosphoshikimate (R03460, EC 2.5.1.19). Catalysed by 3-phosphoshikimate 1-carboxyvinyltransferase: aroA (RJD24_06325).
7. 5-O-(1-Carboxyvinyl)-3-phosphoshikimate => Chorismate. 5-O-(1-Carboxyvinyl)-3-phosphoshikimate <=> Chorismate + Orthophosphate (R01714, EC 4.2.3.5). Catalysed by chorismate synthase: aroC (RJD24_06270).

[Phenylalanine biosynthesis, chorismate => phenylpyruvate => phenylalanine (module M00024, partly present)]
1. Chorismate <=> Prephenate (R01715, EC 5.4.99.5). Catalysed by chorismate mutase: aroH (RJD24_06280).
2. Prephenate => Phenylpyruvate. Prephenate <=> Phenylpyruvate + H2O + CO2 (R01373, EC 4.2.1.51). Catalysed by prephenate dehydratase: pheA (RJD24_03765).
3. Phenylpyruvate <=> L-Phenylalanine. L-Phenylalanine + 2-Oxoglutarate <=> Phenylpyruvate + L-Glutamate (R00694, EC 2.6.1.9). Catalysed by histidinol-phosphate aminotransferase: hisC (RJD24_06315).

[Further reactions]
Chorismate => Anthranilate. Chorismate + Ammonia <=> Anthranilate + Pyruvate + H2O (R00985, EC 4.1.3.27). Catalysed by anthranilate synthase component I: trpE (RJD24_06285).
Chorismate => Anthranilate. Chorismate + L-Glutamine <=> Anthranilate + Pyruvate + L-Glutamate (R00986, EC 4.1.3.27). Catalysed by anthranilate synthase component I: trpE.
Anthranilate <=> N-(5-Phospho-D-ribosyl)anthranilate. N-(5-Phospho-D-ribosyl)anthranilate + Diphosphate <=> Anthranilate + 5-Phospho-alpha-D-ribose 1-diphosphate (R01073, EC 2.4.2.18). Catalysed by anthranilate phosphoribosyltransferase: trpD (RJD24_06290).
Indoleglycerol phosphate <=> L-Tryptophan. L-Serine + Indoleglycerol phosphate <=> L-Tryptophan + D-Glyceraldehyde 3-phosphate + H2O (R02722, EC 4.2.1.20). Catalysed by tryptophan synthase alpha chain: trpA (RJD24_06310).
3-(4-Hydroxyphenyl)pyruvate <=> L-Tyrosine. L-Tyrosine + 2-Oxoglutarate <=> 3-(4-Hydroxyphenyl)pyruvate + L-Glutamate (R00734, EC 2.6.1.9). Catalysed by histidinol-phosphate aminotransferase: hisC.
L-Arogenate => L-Phenylalanine. L-Arogenate <=> L-Phenylalanine + H2O + CO2 (R00691, EC 4.2.1.51). Catalysed by prephenate dehydratase: pheA.
Indoleglycerol phosphate <=> Indole. Indoleglycerol phosphate <=> Indole + D-Glyceraldehyde 3-phosphate (R02340, EC 4.2.1.20). Catalysed by tryptophan synthase alpha chain: trpA.
Indole => L-Tryptophan. L-Serine + Indole <=> L-Tryptophan + H2O (R00674, EC 4.2.1.20). Catalysed by tryptophan synthase alpha chain: trpA.

[Modules complete in this genome]
Shikimate pathway, phosphoenolpyruvate + erythrose-4P => chorismate (M00022)
